AGORA2 Metakosakonia massiliensis JC163: Sulfur metabolism
Organism: Metakosakonia massiliensis JC163
6 reactions and 9 genes.
Reactions are grouped by the subsystem they have in other AGORA2 strains.

- ATP + GTP + H2O + sulfate -> 5-adenylyl sulfate(2-) + GDP + phosphate + Diphosphate in the cytoplasm. Sulfate adenyltransferase (EC 2.7.7.4), encoded by Metakosakonia_massiliensis_JC163.RAST.CDS.2709 and Metakosakonia_massiliensis_JC163.RAST.CDS.2708.
- 3 H2O + Hydrogen sulfide + 3 NADP+ <-> 5 H+ + 3 NADPH + Sulfite in the cytoplasm. sulfite reductase (NADPH2) (EC 1.8.2.2), encoded by Metakosakonia_massiliensis_JC163.RAST.CDS.2683 and Metakosakonia_massiliensis_JC163.RAST.CDS.2684.
- hydrogen cyanide + thiosulfate(2-) <-> H+ + Sulfite + thiocyanate in the cytoplasm. Thiosulfate Sulfurtransferase (EC 2.8.1.1), encoded by Metakosakonia_massiliensis_JC163.RAST.CDS.4041.
- 2-Oxoglutarate + O2 + Taurine -> Aminoacetaldehyde + CO2 + H+ + Sulfite + Succinate in the cytoplasm. Taurine dioxygenase (EC 1.14.11.17), encoded by Metakosakonia_massiliensis_JC163.RAST.CDS.1308.
- H2O + Phosphoadenosine phosphosulfate + Reduced thioredoxin -> AMP + 2 H+ + phosphate + Sulfite + Oxidized thioredoxin in the cytoplasm. AMP,sulfite:thioredoxin-disulfide oxidoreductase(adenosine-5-phosphosulfate-forming) (EC 1.8.4.10), encoded by Metakosakonia_massiliensis_JC163.RAST.CDS.2685 and unknown gene.
- H+ + NADPH + Oxidized thioredoxin <-> NADP+ + Reduced thioredoxin in the cytoplasm. Thioredoxin reductase (EC 1.8.1.9), encoded by Metakosakonia_massiliensis_JC163.RAST.CDS.1799 or Metakosakonia_massiliensis_JC163.RAST.CDS.2816.

Genes: Metakosakonia_massiliensis_JC163.RAST.CDS.2685, Metakosakonia_massiliensis_JC163.RAST.CDS.2709, Metakosakonia_massiliensis_JC163.RAST.CDS.2708, Metakosakonia_massiliensis_JC163.RAST.CDS.2683, Metakosakonia_massiliensis_JC163.RAST.CDS.2684, Metakosakonia_massiliensis_JC163.RAST.CDS.1308, Metakosakonia_massiliensis_JC163.RAST.CDS.4041, Metakosakonia_massiliensis_JC163.RAST.CDS.1799, Metakosakonia_massiliensis_JC163.RAST.CDS.2816